D-ribose degradation in Biomaibacter acetigenes

Class: Carbohydrate metabolism. Proteins placed by automatic annotation (unreviewed entries).

Sub-pathway: D-ribose 5-phosphate from beta-D-ribopyranose
Step 1 of 2: D-ribose pyranase (EC 5.4.99.62). Genes: rbsD (D2962_03530, A0A3G2R2U1), rbsD (D2962_05040, A0A3G2R3M6)
  beta-D-ribopyranose = beta-D-ribofuranose [RHEA:25432]
Step 2 of 2: ribokinase (EC 2.7.1.15). Genes: rbsK (D2962_03520, A0A3G2R342)
  D-ribose + ATP = D-ribose 5-phosphate + ADP + H(+) [RHEA:13697]
